# Benzoate degradation - Janibacter terrae
KEGG pathway jtr00362
Organism: Janibacter terrae (Prokaryotes > Bacteria > Actinomycetota > Janibacter)
Projected from a reference pathway through KEGG orthologs, so not all of it need apply to this organism.
Only part of this genome's gene assignments is listed here.
Class: Metabolism > Xenobiotics biodegradation and metabolism

[Reactions]
* Cyclohexane-1-carboxylate => trans-4-Hydroxycyclohexanecarboxylate. Cyclohexane-1-carboxylate + 2 Reduced ferredoxin + Oxygen + 2 H+ <=> trans-4-Hydroxycyclohexanecarboxylate + 2 Oxidized ferredoxin + H2O (R13327, EC 1.14.15.40). Catalysed by 3-phenylpropionate/trans-cinnamate dioxygenase ferredoxin reductase component: V3C34_01170.
* Catechol => 2-Hydroxymuconate semialdehyde. Catechol + Oxygen <=> 2-Hydroxymuconate semialdehyde (R00816, EC 1.13.11.2). Catalysed by catechol 2,3-dioxygenase: V3C34_02390.
* 2-Hydroxymuconate semialdehyde => 2-Hydroxy-2,4-pentadienoate. 2-Hydroxy-2,4-pentadienoate + Formate <=> 2-Hydroxymuconate semialdehyde + H2O (R02604, EC 3.7.1.9). Catalysed by 2-hydroxymuconate-semialdehyde hydrolase: V3C34_02525.
* 4-Hydroxy-2-oxopentanoate => Acetaldehyde + Pyruvate. Acetaldehyde + Pyruvate <=> 4-Hydroxy-2-oxopentanoate (R00750, EC 4.1.3.39). Catalysed by 4-hydroxy 2-oxovalerate aldolase: dmpG (V3C34_02455).
* 3-Oxoadipyl-CoA => Succinyl-CoA + Acetyl-CoA. Succinyl-CoA + Acetyl-CoA <=> CoA + 3-Oxoadipyl-CoA (R00829, EC 2.3.1.16, 2.3.1.174). Catalysed by acetyl-CoA acyltransferase: V3C34_05555; 3-oxoadipyl-CoA thiolase: pcaF (V3C34_06645).
* Benzoyl-CoA => 2,3-Epoxy-2,3-dihydrobenzoyl-CoA. Benzoyl-CoA + NADPH + H+ + Oxygen <=> 2,3-Epoxy-2,3-dihydrobenzoyl-CoA + NADP+ + H2O (R09555, EC 1.14.13.208). Catalysed by benzoyl-CoA 2,3-epoxidase subunit B: boxB (V3C34_06535).
* 2,3-Epoxy-2,3-dihydrobenzoyl-CoA => 3,4-Didehydroadipyl-CoA semialdehyde. 2,3-Epoxy-2,3-dihydrobenzoyl-CoA + 2 H2O <=> 3,4-Didehydroadipyl-CoA semialdehyde + Formate (R09556, EC 4.1.2.44). Catalysed by benzoyl-CoA-dihydrodiol lyase: boxC (V3C34_06610).
* 3-Oxopimeloyl-CoA => Glutaryl-CoA. 3-Oxopimeloyl-CoA + CoA <=> Glutaryl-CoA + Acetyl-CoA (R05586, EC 2.3.1.16). Catalysed by acetyl-CoA acyltransferase: V3C34_05555.
* Crotonoyl-CoA => (S)-3-Hydroxybutanoyl-CoA. (S)-3-Hydroxybutanoyl-CoA <=> Crotonoyl-CoA + H2O (R03026, EC 4.2.1.17). Catalysed by enoyl-CoA hydratase: V3C34_17105.
* Acetoacetyl-CoA => Acetyl-CoA. 2 Acetyl-CoA <=> CoA + Acetoacetyl-CoA (R00238, EC 2.3.1.16, 2.3.1.9). Catalysed by acetyl-CoA C-acetyltransferase: V3C34_02940, V3C34_07335; acetyl-CoA acyltransferase: V3C34_05555.
* 3-Sulfocatechol => 2-Hydroxymuconate. 3-Sulfocatechol + Oxygen + H2O <=> 2-Hydroxymuconate + Sulfite (R07795, EC 1.13.11.2). Catalysed by catechol 2,3-dioxygenase: V3C34_02390.
